One subsystem of EMBL GEMs Rheinheimera salexigens KH87, a genome-scale metabolic model of Rheinheimera salexigens KH87: 31 reactions and 21 genes.
The model file names no subsystems; reactions are grouped by the subsystem or pathway that their identifiers have in BiGG, VMH, KEGG or MetaCyc, so a group may be only a fragment of its pathway.

- Calcium [cytosol] + Sodium [periplasm] <=> Sodium [cytosol] + Calcium [periplasm]. Calcium / sodium antiporter (1:1), encoded by WP_070050587.1 or WP_070050595.1.
- H+ [cytosol] + 2 Chloride [periplasm] => 2 Chloride [cytosol] + H+ [periplasm]. Chloride transport out via proton antiport (2:1) (periplasm), encoded by WP_083256666.1.
- Co2+ [cytosol] + H+ [periplasm] => H+ [cytosol] + Co2+ [periplasm]. Cobalt (Co+2) transport out via proton antiport (periplasm), encoded by WP_002962881.1 or WP_019677902.1 or WP_070048293.1.
- 4 Cu+ + 4 H+ + O2 => 4 Cu2+ + 2 H2O in the periplasm. Cuprous Oxidase (Cu+1) (EC 1.16.3), encoded by WP_070049662.1.
- Cu2+ [periplasm] => Cu2+ [cytosol]. Copper transport in via permease (no H+), no gene assigned.
- Reduced FMN + Methanesulfonate + O2 => Formaldehyde + FMN + H+ + H2O + Sulfite in the cytosol. FMNH2-dependent monooxygenase (methanesulfonate) (EC 1.14.14.5), no gene assigned.
- ATP [cytosol] + H2O [cytosol] + Fe-enterobactin [periplasm] => ADP [cytosol] + Fe-enterobactin [cytosol] + H+ [cytosol] + Phosphate [cytosol]. Fe-enterobactin transport via ABC system (periplasm) (EC 3.6.3.34), no gene assigned.
- 2 Fe-enterobactin + Reduced riboflavin => 2 Enterochelin + 2 Fe2+ + 2 H+ + Riboflavin in the cytosol. Fe-enterobactin reduction (Fe(III)-unloading), no gene assigned.
- Fe2+ [cytosol] + H+ [periplasm] => H+ [cytosol] + Fe2+ [periplasm]. Iron (Fe+2) transport out via proton antiport (periplasm), encoded by WP_070048293.1.
- ATP [cytosol] + H2O [cytosol] + Fe2+ [periplasm] => ADP [cytosol] + Fe2+ [cytosol] + H+ [cytosol] + Phosphate [cytosol]. Iron (II) transport via ABC system (periplasm), encoded by WP_070048226.1.
- Fe2+ [periplasm] + H+ [periplasm] => Fe2+ [cytosol] + H+ [cytosol]. Iron (II) transport in via proton symport (periplasm), encoded by WP_070049477.1.
- 4 Fe2+ + 4 H+ + O2 => 4 Fe3+ + 2 H2O in the periplasm. Ferroxidase (EC 1.16.3.1), encoded by WP_070049662.1.
- ATP [cytosol] + H2O [cytosol] + Fe3+ [periplasm] => ADP [cytosol] + Fe3+ [cytosol] + H+ [cytosol] + Phosphate [cytosol]. Iron (III) transport via ABC system (periplasm to cytoplasm) (EC 3.6.3.30), encoded by WP_070048302.1 and WP_070048303.1 and WP_070049680.1.
- Enterochelin [periplasm] + H+ [periplasm] => H+ [cytosol] + Enterochelin [extracellular space]. Enterochelin transport (secretion periplasm), encoded by WP_070050400.1.
- Reduced riboflavin + 2 Ferrioxamine-E-fe => 2 Fe2+ + 2 H+ + Riboflavin + 2 Ferrioxamine-E in the cytosol. Ferrioxamine Fe III reduction and offloading, no gene assigned.
- ATP [cytosol] + H2O [cytosol] + Magnesium [periplasm] => ADP [cytosol] + H+ [cytosol] + Magnesium [cytosol] + Phosphate [cytosol]. Magnesium (Mg+2) ABC transporter (ubtake, periplasm) (EC 3.6.3.2), encoded by WP_070048292.1 or WP_070049018.1.
- Mn2+ [cytosol] + H+ [periplasm] => H+ [cytosol] + Mn2+ [periplasm]. Manganese (Mn+2) transport out via proton antiport (periplasm), encoded by WP_002962881.1 or WP_019677902.1 or WP_070048293.1.
- Sodium [cytosol] + H+ [periplasm] => H+ [cytosol] + Sodium [periplasm]. Sodium transport out via proton antiport (cytoplasm to periplasm), encoded by WP_070048140.1 or WP_070049199.1.
- Ammonium [periplasm] <=> Ammonium [cytosol]. Ammonia reversible transport (periplasm), spontaneous (no gene).
- Nickel [cytosol] + H+ [periplasm] => H+ [cytosol] + Nickel [periplasm]. Nickle (Ni+2) transport out via proton antiport (periplasm), encoded by WP_002962881.1 or WP_019677902.1 or WP_070048293.1.
- O2 [periplasm] <=> O2 [cytosol]. O2 transport via diffusion (periplasm), spontaneous (no gene).
- ATP [cytosol] + H2O [cytosol] + Salmochelin-S4-Fe-III [periplasm] => ADP [cytosol] + H+ [cytosol] + Phosphate [cytosol] + Salmochelin-S4-Fe-III [cytosol]. Salmochelin S4 Fe III transport via ABC system periplasm, no gene assigned.
- Reduced riboflavin + 2 Salmochelin-S4-Fe-III => 2 Fe2+ + 2 H+ + Riboflavin + 2 Salmochelin-S4 in the cytosol. Salmochelin S4 Fe III reduction Fe III unloading, no gene assigned.
- H+ [periplasm] + Salmochelin-S4 [periplasm] => H+ [cytosol] + Salmochelin-S4 [extracellular space]. Salmochelin S4 transport secretion periplasm, no gene assigned.
- H+ [periplasm] + Sulfate [periplasm] => H+ [cytosol] + Sulfate [cytosol]. Sulfate transport in via proton symport (periplasm to cytoplasm), no gene assigned.
- ATP [cytosol] + H2O [cytosol] + Thiosulfate [periplasm] => ADP [cytosol] + H+ [cytosol] + Phosphate [cytosol] + Thiosulfate [cytosol]. Thiosulfate transport via ABC system (periplasm) (EC 3.6.3.25), no gene assigned.
- Zinc [cytosol] + H+ [periplasm] => H+ [cytosol] + Zinc [periplasm]. Zinc (Zn+2) transport out via proton antiport (periplasm), encoded by WP_002962881.1 or WP_019677902.1 or WP_070048293.1.
- Cadmium [cytosol] + H+ [periplasm] => H+ [cytosol] + Cadmium [periplasm]. Cadmium (Cd+2) transport out via proton antiport (periplasm), encoded by WP_002962881.1 or WP_019677902.1 or WP_070048293.1.
- Cadmium [periplasm] => Cadmium [cytosol]. Cadmium (+2) transport in via permease (no H+), no gene assigned.
- H+ [periplasm] + Potassium [periplasm] => H+ [cytosol] + Potassium [cytosol]. Potassium transport in via proton symport (periplasm), encoded by WP_070047865.1 or (WP_070047865.1 and WP_070047866.1) or (WP_070047865.1 and WP_070048845.1) or (WP_070047865.1 and WP_070047866.1 and WP_070048845.1).
- Potassium [cytosol] + H+ [periplasm] => H+ [cytosol] + Potassium [periplasm]. Potassium transport out via proton antiport (periplasm), encoded by WP_070048140.1 or WP_083256548.1.

Subsystem: Inorganic Ion Transport and Metabolism